Glycolysis / Gluconeogenesis - Halorubrum ruber
KEGG pathway hss00010
Organism: Halorubrum ruber (Prokaryotes > Archaea > Methanobacteriota > Halorubrum)
Projected from a reference pathway through KEGG orthologs, so not all of it need apply to this organism.
Class: Metabolism > Carbohydrate metabolism

Glycolysis is the process of converting glucose into pyruvate and generating small amounts of ATP (energy) and NADH (reducing power). It is a central pathway that produces important precursor metabolites: six-carbon compounds of glucose-6P and fructose-6P and three-carbon compounds of glycerone-P, glyceraldehyde-3P, glycerate-3P, phosphoenolpyruvate, and pyruvate. Acetyl-CoA, another important precursor metabolite, is produced by oxidative decarboxylation of pyruvate. When the enzyme genes of this pathway are examined in completely sequenced genomes, the reaction steps of three-carbon compounds from glycerone-P to pyruvate form a conserved core module, which is found in almost all organisms and which sometimes contains operon structures in bacterial genomes. Gluconeogenesis is a synthesis pathway of glucose from noncarbohydrate precursors. It is essentially a reversal of glycolysis with minor variations of alternative paths.

## Glycolysis (Embden-Meyerhof pathway), glucose => pyruvate (module M00001, partly present)
(1) alpha-D-Glucose => alpha-D-Glucose 6-phosphate. ATP + alpha-D-Glucose <=> ADP + alpha-D-Glucose 6-phosphate (R01786, EC 2.7.1.2). Catalysed by glucokinase: J7656_01045.
(2) alpha-D-Glucose 6-phosphate <=> D-Fructose 6-phosphate (R13199, EC 5.3.1.9). Catalysed by glucose-6-phosphate isomerase: J7656_05590.
(3) D-Fructose 6-phosphate => D-Fructose 1,6-bisphosphate. Reaction R00756 or R05805. No gene is listed for this step.
(4) D-Fructose 1,6-bisphosphate <=> Glycerone phosphate + D-Glyceraldehyde 3-phosphate (R01068, EC 4.1.2.13). Catalysed by fructose-bisphosphate aldolase, class I: J7656_02850; fructose-bisphosphate aldolase / 2-amino-3,7-dideoxy-D-threo-hept-6-ulosonate synthase: J7656_08775.
(5) Glycerone phosphate <=> D-Glyceraldehyde 3-phosphate. D-Glyceraldehyde 3-phosphate <=> Glycerone phosphate (R01015, EC 5.3.1.1). Catalysed by triosephosphate isomerase (TIM): tpiA (J7656_12140).
(6) D-Glyceraldehyde 3-phosphate <=> 3-Phospho-D-glyceroyl phosphate. D-Glyceraldehyde 3-phosphate + Orthophosphate + NAD+ <=> 3-Phospho-D-glyceroyl phosphate + NADH + H+ (R01061, EC 1.2.1.12, 1.2.1.59). Catalysed by glyceraldehyde 3-phosphate dehydrogenase (phosphorylating): gap (J7656_03125); glyceraldehyde-3-phosphate dehydrogenase (NAD(P)+) (phosphorylating): J7656_06735. Alternatively: D-Glyceraldehyde 3-phosphate + Orthophosphate + NADP+ <=> 3-Phospho-D-glyceroyl phosphate + NADPH + H+ (R01063, EC 1.2.1.59). Catalysed by glyceraldehyde-3-phosphate dehydrogenase (NAD(P)+) (phosphorylating): J7656_06735.
(7) 3-Phospho-D-glyceroyl phosphate <=> 3-Phospho-D-glycerate. ATP + 3-Phospho-D-glycerate <=> ADP + 3-Phospho-D-glyceroyl phosphate (R01512, EC 2.7.2.3). Catalysed by phosphoglycerate kinase: J7656_03130.
(8) 3-Phospho-D-glycerate <=> 2-Phospho-D-glycerate. 2-Phospho-D-glycerate <=> 3-Phospho-D-glycerate (R01518, EC 5.4.2.12). Catalysed by 2,3-bisphosphoglycerate-independent phosphoglycerate mutase: gpmI (J7656_06675).
(9) 2-Phospho-D-glycerate <=> Phosphoenolpyruvate. Reaction R00658. No gene is listed for this step.
(10) Phosphoenolpyruvate => Pyruvate. ATP + Pyruvate <=> ADP + Phosphoenolpyruvate (R00200, EC 2.7.1.40). Catalysed by pyruvate kinase: pyk (J7656_12910).

## Further reactions
* D-Fructose 1,6-bisphosphate => D-Fructose 6-phosphate. D-Fructose 1,6-bisphosphate + H2O <=> D-Fructose 6-phosphate + Orthophosphate (R00762, EC 3.1.3.11). Catalysed by fructose-1,6-bisphosphatase I: J7656_02855.
* Pyruvate <=> Acetyl-CoA. 2 Reduced ferredoxin + Acetyl-CoA + CO2 + 2 H+ <=> 2 Oxidized ferredoxin + Pyruvate + CoA (R01196, EC 1.2.7.1, 1.2.7.11). Catalysed by pyruvate ferredoxin oxidoreductase alpha subunit: J7656_11940; pyruvate ferredoxin oxidoreductase beta subunit: J7656_11945; 2-oxoglutarate/2-oxoacid ferredoxin oxidoreductase subunit alpha: J7656_12440; 2-oxoglutarate/2-oxoacid ferredoxin oxidoreductase subunit beta: J7656_12435.
* Pyruvate + Thiamin diphosphate => 2-(alpha-Hydroxyethyl)thiamine diphosphate. Pyruvate + Thiamin diphosphate <=> 2-(alpha-Hydroxyethyl)thiamine diphosphate + CO2 (R00014, EC 1.2.4.1). Catalysed by pyruvate dehydrogenase E1 component subunit alpha: pdhA (J7656_00520), J7656_11660; pyruvate dehydrogenase E1 component subunit beta: J7656_00515.
* 2-(alpha-Hydroxyethyl)thiamine diphosphate + Enzyme N6-(lipoyl)lysine <=> [Dihydrolipoyllysine-residue acetyltransferase] S-acetyldihydrolipoyllysine + Thiamin diphosphate (R03270, EC 1.2.4.1). Catalysed by pyruvate dehydrogenase E1 component subunit alpha: pdhA, J7656_11660; pyruvate dehydrogenase E1 component subunit beta: J7656_00515.
* Enzyme N6-(dihydrolipoyl)lysine <=> Enzyme N6-(lipoyl)lysine. Enzyme N6-(dihydrolipoyl)lysine + NAD+ <=> Enzyme N6-(lipoyl)lysine + NADH + H+ (R07618, EC 1.8.1.4). Catalysed by dihydrolipoyl dehydrogenase: lpdA (J7656_00505).
* beta-D-Glucose => beta-D-Glucose 6-phosphate. ATP + beta-D-Glucose <=> ADP + beta-D-Glucose 6-phosphate (R01600, EC 2.7.1.2). Catalysed by glucokinase: J7656_01045.
* alpha-D-Glucose 6-phosphate <=> beta-D-Glucose 6-phosphate (R02739, EC 5.3.1.9). Catalysed by glucose-6-phosphate isomerase: J7656_05590.
* alpha-D-Glucose 6-phosphate <=> beta-D-Fructose 6-phosphate (R02740, EC 5.3.1.9). Catalysed by glucose-6-phosphate isomerase: J7656_05590.
* Pyruvate <=> Phosphoenolpyruvate. ATP + Pyruvate + H2O <=> AMP + Phosphoenolpyruvate + Orthophosphate (R00199, EC 2.7.9.2). Catalysed by pyruvate, water dikinase: ppsA (J7656_12785).
* Acetyl-CoA => Acetate. ATP + Acetate + CoA <=> ADP + Acetyl-CoA + Orthophosphate (R00229, EC 6.2.1.13). Catalysed by acetate---CoA ligase (ADP-forming): J7656_14250.
* Acetate => Acetyl-CoA. ATP + Acetate + CoA <=> AMP + Diphosphate + Acetyl-CoA (R00235, EC 6.2.1.1). Catalysed by acetyl-CoA synthetase: J7656_08355, acs (J7656_08820).
* Acetaldehyde <=> Acetate. Acetaldehyde + NAD+ + H2O <=> Acetate + NADH + H+ (R00710, EC 1.2.1.3). Catalysed by aldehyde dehydrogenase (NAD+): J7656_10395, J7656_10480.
* Ethanol <=> Acetaldehyde. Ethanol + NAD+ <=> Acetaldehyde + NADH + H+ (R00754, EC 1.1.1.1). Catalysed by alcohol dehydrogenase, propanol-preferring: J7656_06125.
* D-Glucose 1-phosphate <=> alpha-D-Glucose 6-phosphate (R00959, EC 5.4.2.2). Catalysed by phosphomannomutase / phosphoglucomutase: glmM (J7656_03680).
